Organism: Salvia bowleyana
Source: MapMan bin assignment (PLAZA 5.0)

Subgroup 1 (2):
SalBow4G0839, SalBow6G2802

Nucleotide exchange factor (2):
SalBow2G0725, SalBow8G2899

MapMan bin: Protein homeostasis > protein quality control > mitochondrial Hsp70 chaperone system
Identifier: 19.1.3
Parent bin: Protein homeostasis > protein quality control
Child terms with annotated genes: Protein homeostasis > protein quality control > mitochondrial Hsp70 chaperone system > chaperone (mtHsc70) (2); Protein homeostasis > protein quality control > mitochondrial Hsp70 chaperone system > nucleotide exchange factor (MGE) (2)
